A KEGG organism pathway
Organism: Phyllostomus discolor (pale spear-nosed bat) (Eukaryotes > Animals > Mammals > Chiroptera)
The steps and any description are KEGG's general ones. This genome's genes are matched to them by orthology.

## Reaction sequence 1
(1) L-Glutamate => 4-Aminobutanoate. L-Glutamate <=> 4-Aminobutanoate + CO2 (R00261, EC 4.1.1.15). Catalysed by glutamate decarboxylase: GAD2 (114492482), GAD1 (114494228).
(2) 4-Aminobutanoate <=> Succinate semialdehyde. 4-Aminobutanoate + 2-Oxoglutarate <=> Succinate semialdehyde + L-Glutamate (R01648, EC 2.6.1.19). Catalysed by 4-aminobutyrate aminotransferase / (S)-3-amino-2-methylpropionate transaminase: 114498673.
(3) Succinate semialdehyde => Succinate. Succinate semialdehyde + NAD+ + H2O <=> Succinate + NADH + H+ (R00713, EC 1.2.1.24). Catalysed by succinate-semialdehyde dehydrogenase: ALDH5A1 (114489427).

## Further reactions
* L-Glutamate <=> Ammonia + 2-Oxoglutarate. L-Glutamate + NAD+ + H2O <=> 2-Oxoglutarate + Ammonia + NADH + H+ (R00243, EC 1.4.1.3). Catalysed by glutamate dehydrogenase (NAD(P)+): GLUD1 (114496336).
* L-Glutamate <=> Ammonia + 2-Oxoglutarate. L-Glutamate + NADP+ + H2O <=> 2-Oxoglutarate + Ammonia + NADPH + H+ (R00248, EC 1.4.1.3). Catalysed by glutamate dehydrogenase (NAD(P)+): GLUD1.
* L-Glutamate => L-Glutamine. ATP + L-Glutamate + Ammonia <=> ADP + Orthophosphate + L-Glutamine (R00253, EC 6.3.1.2). Catalysed by glutamine synthetase: GLUL (114511836).
* L-Glutamine => Ammonia + L-Glutamate. L-Glutamine + H2O <=> L-Glutamate + Ammonia (R00256, EC 3.5.1.2, 6.3.5.5). Catalysed by glutaminase: GLS (114494738), GLS2 (114513497); carbamoyl-phosphate synthase / aspartate carbamoyltransferase / dihydroorotase: CAD (114498575).
* Ammonia => Carbamoyl phosphate. 2 ATP + Ammonia + CO2 + H2O <=> 2 ADP + Orthophosphate + Carbamoyl phosphate (R00149, EC 6.3.4.16). Catalysed by carbamoyl-phosphate synthase (ammonia): CPS1 (114494376).
* L-Glutamine => Carbamoyl phosphate. 2 ATP + L-Glutamine + HCO3- + H2O <=> 2 ADP + Orthophosphate + L-Glutamate + Carbamoyl phosphate (R00575, EC 6.3.5.5). Catalysed by carbamoyl-phosphate synthase / aspartate carbamoyltransferase / dihydroorotase: CAD.
* 2-Oxoglutaramate => 2-Oxoglutarate. 2-Oxoglutaramate + H2O <=> 2-Oxoglutarate + Ammonia (R00269, EC 3.5.1.3). Catalysed by omega-amidase: NIT2 (114491027).
* L-Glutamine => D-Glucosamine 6-phosphate. L-Glutamine + D-Fructose 6-phosphate <=> L-Glutamate + D-Glucosamine 6-phosphate (R00768, EC 2.6.1.16). Catalysed by glutamine---fructose-6-phosphate transaminase (isomerizing): GFPT1 (114498569), GFPT2 (114509597).
* L-Glutamine => 5-Phosphoribosylamine. 5-Phosphoribosylamine + Diphosphate + L-Glutamate <=> L-Glutamine + 5-Phospho-alpha-D-ribose 1-diphosphate + H2O (R01072, EC 2.4.2.14). Catalysed by amidophosphoribosyltransferase: PPAT (114491816).
* (S)-1-Pyrroline-5-carboxylate <=> L-Glutamate. (S)-1-Pyrroline-5-carboxylate + NAD+ + 2 H2O <=> L-Glutamate + NADH + H+ (R00707, EC 1.2.1.88). Catalysed by 1-pyrroline-5-carboxylate dehydrogenase: ALDH4A1 (114496408).
* (S)-1-Pyrroline-5-carboxylate <=> L-Glutamate. (S)-1-Pyrroline-5-carboxylate + NADP+ + 2 H2O <=> L-Glutamate + NADPH + H+ (R00708, EC 1.2.1.88). Catalysed by 1-pyrroline-5-carboxylate dehydrogenase: ALDH4A1.
* Citrate => beta-Citryl-L-glutamate. ATP + Citrate + L-Glutamate <=> ADP + Orthophosphate + beta-Citryl-L-glutamate (R10677, EC 6.3.1.17). Catalysed by beta-citrylglutamate/N-acetylaspartylglutamate synthase: RIMKLB (114514072).
* L-Alanine <=> Pyruvate. L-Alanine + 2-Oxoglutarate <=> Pyruvate + L-Glutamate (R00258, EC 2.6.1.2). Catalysed by alanine transaminase: GPT2 (114488387), GPT (114514536).
* L-Alanine => Pyruvate. L-Alanine + Glyoxylate <=> Pyruvate + Glycine (R00369, EC 2.6.1.44). Catalysed by alanine-glyoxylate transaminase / (R)-3-amino-2-methylpropionate-pyruvate transaminase: AGXT2 (114508826); alanine-glyoxylate transaminase / serine-glyoxylate transaminase / serine-pyruvate transaminase: AGXT (114494666).
* 2-Oxosuccinamate => Oxaloacetate. 2-Oxosuccinamate + H2O <=> Oxaloacetate + Ammonia (R00348, EC 3.5.1.3). Catalysed by omega-amidase: NIT2.
* L-Aspartate <=> Oxaloacetate. L-Aspartate + 2-Oxoglutarate <=> Oxaloacetate + L-Glutamate (R00355, EC 2.6.1.1). Catalysed by aspartate aminotransferase, cytoplasmic: GOT1 (114496592), GOT1L1 (114508968); aspartate aminotransferase, mitochondrial: GOT2 (114488302).
* L-Aspartate => Oxaloacetate. L-Aspartate + H2O + Oxygen <=> Oxaloacetate + Ammonia + Hydrogen peroxide (R00357, EC 1.4.3.2). Catalysed by L-amino-acid oxidase: IL4I1 (114510932).
* D-Aspartate => Oxaloacetate. D-Aspartate + H2O + Oxygen <=> Oxaloacetate + Ammonia + Hydrogen peroxide (R00359, EC 1.4.3.1). Catalysed by D-aspartate oxidase: DDO (114494672).
* L-Asparagine => L-Aspartate. L-Asparagine + H2O <=> L-Aspartate + Ammonia (R00485, EC 3.5.1.1). Catalysed by L-asparaginase / beta-aspartyl-peptidase: ASRGL1 (114499864).
* L-Aspartate => N-Acetyl-L-aspartate. Acetyl-CoA + L-Aspartate <=> CoA + N-Acetyl-L-aspartate (R00487, EC 2.3.1.17). Catalysed by aspartate N-acetyltransferase: ASPNAT (114489950).
* N-Acetyl-L-aspartate => L-Aspartate. N-Acetyl-L-aspartate + H2O <=> Acetate + L-Aspartate (R00488, EC 3.5.1.15). Catalysed by aspartoacylase: ASPA (114515154).
* L-Aspartate <=> L-Asparagine. ATP + L-Aspartate + L-Glutamine + H2O <=> AMP + Diphosphate + L-Asparagine + L-Glutamate (R00578, EC 6.3.5.4). Catalysed by asparagine synthase (glutamine-hydrolysing): ASNS (114507802).
* L-Aspartate => N6-(1,2-Dicarboxyethyl)-AMP. GTP + IMP + L-Aspartate <=> GDP + Orthophosphate + N6-(1,2-Dicarboxyethyl)-AMP (R01135, EC 6.3.4.4). Catalysed by adenylosuccinate synthase: ADSS1 (114492494), ADSS2 (114512416).
* N6-(1,2-Dicarboxyethyl)-AMP => Fumarate. N6-(1,2-Dicarboxyethyl)-AMP <=> Fumarate + AMP (R01083, EC 4.3.2.2). Catalysed by adenylosuccinate lyase: ADSL (114513730).
* L-Aspartate => N-Carbamoyl-L-aspartate. Carbamoyl phosphate + L-Aspartate <=> Orthophosphate + N-Carbamoyl-L-aspartate (R01397, EC 2.1.3.2). Catalysed by carbamoyl-phosphate synthase / aspartate carbamoyltransferase / dihydroorotase: CAD.
* L-Aspartate => N-(L-Arginino)succinate. ATP + L-Citrulline + L-Aspartate <=> AMP + Diphosphate + N-(L-Arginino)succinate (R01954, EC 6.3.4.5). Catalysed by argininosuccinate synthase: ASS1 (114497786).
* N-(L-Arginino)succinate => Fumarate. N-(L-Arginino)succinate <=> Fumarate + L-Arginine (R01086, EC 4.3.2.1). Catalysed by argininosuccinate lyase: ASL (114497836).
* N-Acetyl-L-aspartate => N-Acetylaspartylglutamate. ATP + N-Acetyl-L-aspartate + L-Glutamate <=> ADP + Orthophosphate + N-Acetylaspartylglutamate (R10678, EC 6.3.2.41, 6.3.2.42). Catalysed by beta-citrylglutamate/N-acetylaspartylglutamate synthase: RIMKLB; N-acetylaspartylglutamate/N-acetylaspartylglutamylglutamate synthase: RIMKLA (114497212).
* N-Acetylaspartylglutamate => N-Acetyl-L-aspartate. N-Acetylaspartylglutamate + H2O <=> N-Acetyl-L-aspartate + L-Glutamate (R10687, EC 3.4.17.21). Catalysed by glutamate carboxypeptidase II (folate hydrolase 1): FOLH1B (114499474).
* N-Acetylaspartylglutamate => N-Acetylaspartylglutamylglutamate. ATP + N-Acetylaspartylglutamate + L-Glutamate <=> ADP + Orthophosphate + N-Acetylaspartylglutamylglutamate (R10693, EC 6.3.2.42). Catalysed by N-acetylaspartylglutamate/N-acetylaspartylglutamylglutamate synthase: RIMKLA.
* N-Acetylaspartylglutamylglutamate => N-Acetylaspartylglutamate. N-Acetylaspartylglutamylglutamate + H2O <=> N-Acetylaspartylglutamate + L-Glutamate (R10688, EC 3.4.17.21). Catalysed by glutamate carboxypeptidase II (folate hydrolase 1): FOLH1B.

Name of this pathway: Alanine, aspartate and glutamate metabolism - Phyllostomus discolor (pale spear-nosed bat)
KEGG pathway pdic00250
Class: Metabolism > Amino acid metabolism

## Modules complete in this genome
* GABA (gamma-Aminobutyrate) shunt (M00027)
